Organism: Lolium perenne
Source: MapMan bin assignment (PLAZA 5.0)

Genes assigned to this bin (1):
- V3.Lp_chr6_0G5228

MapMan bin: Coenzyme metabolism > FMN/FAD biosynthesis > ribitol kinase
Identifier: 7.10.1
Parent bin: Coenzyme metabolism > FMN/FAD biosynthesis
